# C5-Branched dibasic acid metabolism - Kutzneria albida
KEGG pathway kal00660
Organism: Kutzneria albida (Prokaryotes > Bacteria > Actinomycetota > Kutzneria)
The steps and any description are KEGG's general ones. This genome's genes are matched to them by orthology.
Class: Metabolism > Carbohydrate metabolism

[Isoleucine biosynthesis, pyruvate => 2-oxobutanoate (module M00535, partly present)]
1. Pyruvate => (R)-2-Methylmalate. Reaction R07399. No gene is listed for this step.
2. (R)-2-Methylmalate <=> 2-Methylmaleate. (R)-2-Methylmalate <=> 2-Methylmaleate + H2O (R03896, EC 4.2.1.35). Catalysed by 3-isopropylmalate/(R)-2-methylmalate dehydratase large subunit: KALB_7401; 3-isopropylmalate/(R)-2-methylmalate dehydratase small subunit: KALB_7400.
3. 2-Methylmaleate <=> D-erythro-3-Methylmalate. 2-Methylmaleate + H2O <=> D-erythro-3-Methylmalate (R03898, EC 4.2.1.35). Catalysed by 3-isopropylmalate/(R)-2-methylmalate dehydratase large subunit: KALB_7401; 3-isopropylmalate/(R)-2-methylmalate dehydratase small subunit: KALB_7400.
4. D-erythro-3-Methylmalate <=> 2-Oxobutanoate. 2-Oxobutanoate + CO2 + NADH + H+ <=> D-erythro-3-Methylmalate + NAD+ (R00994, EC 1.1.1.85). Catalysed by 3-isopropylmalate dehydrogenase: KALB_7412.

[Further reactions]
  Pyruvate => Parapyruvate. Parapyruvate <=> 2 Pyruvate (R00008, EC 4.1.3.17). Catalysed by 4-hydroxy-4-methyl-2-oxoglutarate aldolase: KALB_4660.
  Pyruvate => (S)-2-Acetolactate. (S)-2-Acetolactate + CO2 <=> 2 Pyruvate (R00226, EC 2.2.1.6). Catalysed by acetolactate synthase I/II/III large subunit: KALB_7417, KALB_2767; acetolactate synthase I/III small subunit: KALB_7416.
  L-threo-3-Methylaspartate <=> L-Glutamate (R00262, EC 5.4.99.1). Catalysed by methylaspartate mutase sigma subunit: KALB_1482.
  Propanoyl-CoA + Glyoxylate <=> L-erythro-3-Methylmalyl-CoA (R00934, EC 4.1.3.24). Catalysed by malyl-CoA/(S)-citramalyl-CoA lyase: KALB_2473.
  Itaconate <=> Itaconyl-CoA. ATP + Itaconate + CoA <=> ADP + Orthophosphate + Itaconyl-CoA (R02404, EC 6.2.1.5). Catalysed by succinyl-CoA synthetase alpha subunit: KALB_8106; succinyl-CoA synthetase beta subunit: KALB_8107.
  Itaconyl-CoA <=> Itaconate. Succinyl-CoA + Itaconate <=> Succinate + Itaconyl-CoA (R02407, EC 2.8.3.-). Catalysed by itaconate CoA-transferase: KALB_5714, KALB_1579.
  (3S)-Citramalyl-CoA <=> Pyruvate. (3S)-Citramalyl-CoA <=> Acetyl-CoA + Pyruvate (R00237, EC 4.1.3.25). Catalysed by malyl-CoA/(S)-citramalyl-CoA lyase: KALB_2473.
  (S)-2-Methylmalate <=> (3S)-Citramalyl-CoA. Succinyl-CoA + (S)-2-Methylmalate <=> Succinate + (3S)-Citramalyl-CoA (R03154, EC 2.8.3.22). Catalysed by itaconate CoA-transferase: KALB_5714, KALB_1579.
  L-threo-3-Methylaspartate => Mesaconate. L-threo-3-Methylaspartate <=> Mesaconate + Ammonia (R03696, EC 4.3.1.2). Catalysed by methylaspartate ammonia-lyase: KALB_5717.
